One subsystem of AGORA2 Streptococcus thermophilus ND03, a genome-scale metabolic model of Streptococcus thermophilus ND03, version 2.01: 14 reactions and 20 genes.

1. 5aizc decarboxylase, EC 4.1.1.21
   5-amino-1-(5-phospho-D-ribosyl)imidazole-4-carboxylate + H+ -> 5-amino-1-(5-phospho-D-ribosyl)imidazole + CO2  (cytosol)
   Genes: (STND_RS00295 and STND_RS00300) or STND_RS00300 or STND_RS00295
   MetaNetX MNXR81638

2. 5-Hydroxyisourate amidohydrolase
   5-Hydroxyisourate + H2O <-> 5-Hydroxy-2-oxo-4-ureido-2,5-dihydro-1H-imidazole-5-carboxylate + H+  (cytosol)
   Genes: WP_014608319.1 or STND_RS04990

3. Adenosine Deaminase, EC 3.5.4.4
   Adenosine + H2O + H+ -> Inosine + Ammonium  (cytosol)
   Genes: STND_RS03790 or add
   Rhea 24411; KEGG R01560; MetaNetX MNXR95432

4. Purine-Nucleoside Phosphorylase (Inosine), EC 2.4.2.1, 2.4.2.15
   Inosine + phosphate <-> Hypoxanthine + alpha-D-Ribose 1-phosphate  (cytosol)
   Genes: (STND_RS05225 or STND_RS05205) or (WP_014608356.1 or WP_011681178.1)
   Rhea 27649; KEGG R01863; MetaNetX MNXR103347

5. Purine-Nucleoside Phosphorylase (Deoxyinosine), EC 2.4.2.1, 2.4.2.4
   Deoxyinosine + phosphate <-> 2-Deoxy-D-ribose 1-phosphate + Hypoxanthine  (cytosol)
   Genes: (STND_RS05205 or STND_RS05225) or (WP_011681178.1 or WP_014608356.1)
   Rhea 27753; KEGG R02748; MetaNetX MNXR103348

6. Purine-Nucleoside Phosphorylase (Deoxyadenosine), EC 2.4.2.1
   2-deoxyadenosine + phosphate <-> 2-Deoxy-D-ribose 1-phosphate + Adenine  (cytosol)
   Genes: (STND_RS05225 or STND_RS05205) or (WP_011681178.1 or WP_014608356.1)
   Rhea 27745; KEGG R02557; MetaNetX MNXR103344

7. Purine-Nucleoside Phosphorylase (Deoxyguanosine), EC 2.4.2.1, 2.4.2.4
   Deoxyguanosine + phosphate <-> 2-Deoxy-D-ribose 1-phosphate + Guanine  (cytosol)
   Genes: (STND_RS05225 or STND_RS05205) or (WP_014608356.1 or WP_011681178.1)
   Rhea 27741; KEGG R01969; MetaNetX MNXR103346

8. Guanine Deaminase, EC 3.5.4.3
   Guanine + H2O + H+ -> Ammonium + Xanthine  (cytosol)
   Genes: add or STND_RS03790
   Rhea 14668; KEGG R01676; MetaNetX MNXR100464

9. xanthine phosphoribosyltransferase, EC 2.4.2.22, 2.4.2.8
   5-Phospho-alpha-D-ribose 1-diphosphate + Xanthine -> Diphosphate + Xanthosine 5-phosphate  (cytosol)
   Genes: hpt or STND_RS00060
   KEGG R02142; MetaNetX MNXR105243

10. Purine-Nucleoside Phosphorylase (Guanosine), EC 2.4.2.1, 2.4.2.15
   Guanosine + phosphate <-> Guanine + alpha-D-Ribose 1-phosphate  (cytosol)
   Genes: (STND_RS05225 or STND_RS05205) or (WP_011681178.1 or WP_014608356.1)
   Rhea 13236; KEGG R02147; MetaNetX MNXR103345

11. Purine nucleoside:orthophosphate ribosyltransferase
   Nebularine + phosphate <-> Purine + alpha-D-Ribose 1-phosphate  (cytosol)
   Genes: WP_011681178.1 or WP_014608356.1

12. Urate-3-ribonucleoside:orthophosphate D-ribosyltransferase
   phosphate + Urate-3-ribonucleoside <-> alpha-D-Ribose 1-phosphate + Urate  (cytosol)
   Genes: STND_RS04055 or STND_RS04060 or WP_041827334.1

13. adenosine hydrolase, EC 3.2.2.8
   Adenosine + H2O -> Adenine + D-ribose  (cytosol)
   Genes: STND_RS01585
   MetaNetX MNXR68287

14. 5-Nucleotidase (IMP), EC 3.1.3.5, 3.1.3.99
   H2O + IMP -> Inosine + phosphate  (cytosol)
   Genes: WP_024009891.1 or STND_RS04715 or STND_RS04720 or WP_014607881.1
   Rhea 27721; KEGG R01126; MetaNetX MNXR102030

Subsystem: Purine catabolism